One subsystem of ecModel_batch_curated (Yeast-Species-GEMs, ec_Tetrapisispora_blattae_GEM), a genome-scale metabolic model of Henningerozyma blattae: 138 reactions and 25 genes.

1. C-5 sterol desaturase, EC 1.14.19.20
   episterol + H+ + NADPH + oxygen → ergosta-5,7,24(28)-trien-3beta-ol + 2 H2O + NADP(+)  (cytoplasm)
   Genes: I2H303_TETBL

2. C-22 sterol desaturase (NADP), EC 1.14.19.41
   ergosta-5,7,24(28)-trien-3beta-ol + H+ + NADPH + oxygen → ergosta-5,7,22,24(28)-tetraen-3beta-ol + 2 H2O + NADP(+)  (cytoplasm)
   Genes: I2H847_TETBL

3. C-3 sterol dehydrogenase, EC 1.1.1.170
   NADP(+) + zymosterol intermediate 1c → carbon dioxide + H+ + NADPH + zymosterol intermediate 2  (cytoplasm)
   Genes: I2H4B8_TETBL

4. C-3 sterol keto reductase (zymosterol), EC 1.1.1.270
   H+ + NADPH + zymosterol intermediate 2 → NADP(+) + zymosterol  (cytoplasm)
   Genes: I2H3E6_TETBL

5. S-adenosyl-methionine delta-24-sterol-c-methyltransferase (No1)
   S-adenosyl-L-methionine + zymosterol + 0.025253 prot_I2H2R9 → fecosterol + H+ + S-adenosyl-L-homocysteine  (cytoplasm)
   Genes: I2H2R9_TETBL

6. C-s24 sterol reductase, EC 1.3.1.71
   ergosta-5,7,22,24(28)-tetraen-3beta-ol + H+ + NADPH → ergosterol + NADP(+)  (endoplasmic reticulum)
   Genes: I2H1F4_TETBL

7. squalene epoxidase (NAD), EC 1.14.14.17
   H+ + NADH + oxygen + squalene → (S)-2,3-epoxysqualene + H2O + NAD  (endoplasmic reticulum)
   Genes: I2H1Z3_TETBL or I2H7Z7_TETBL

8. squalene epoxidase (NADP), EC 1.14.14.17
   H+ + NADPH + oxygen + squalene → (S)-2,3-epoxysqualene + H2O + NADP(+)  (endoplasmic reticulum)
   Genes: I2H1Z3_TETBL or I2H7Z7_TETBL

9. squalene synthase, EC 2.5.1.21
   2 farnesyl diphosphate + H+ + NADPH → 2 diphosphate + NADP(+) + squalene  (cytoplasm)
   Genes: I2H381_TETBL

10. diacylglycerol acyltransferase (1-16:0, 2-16:1, 3-16:0), ER membrane, EC 2.3.1.20, 2.3.1.22, 2.3.1.26
   palmitoyl-CoA + diglyceride (1-16:0, 2-16:1) → coenzyme A + triglyceride (1-16:0, 2-16:1, 3-16:0)  (endoplasmic reticulum membrane)
   Genes: I2H6D1_TETBL or I2H0U8_TETBL

11. diacylglycerol acyltransferase (1-16:0, 2-18:1, 3-16:0), ER membrane, EC 2.3.1.20, 2.3.1.22, 2.3.1.26
   palmitoyl-CoA + diglyceride (1-16:0, 2-18:1) → coenzyme A + triglyceride (1-16:0, 2-18:1, 3-16:0)  (endoplasmic reticulum membrane)
   Genes: I2H6D1_TETBL or I2H0U8_TETBL

12. diacylglycerol acyltransferase (1-16:1, 2-16:1, 3-16:0), ER membrane, EC 2.3.1.20, 2.3.1.22, 2.3.1.26
   palmitoyl-CoA + diglyceride (1-16:1, 2-16:1) → coenzyme A + triglyceride (1-16:1, 2-16:1, 3-16:0)  (endoplasmic reticulum membrane)
   Genes: I2H6D1_TETBL or I2H0U8_TETBL

13. diacylglycerol acyltransferase (1-16:1, 2-18:1, 3-16:0), ER membrane, EC 2.3.1.20, 2.3.1.22, 2.3.1.26
   palmitoyl-CoA + diglyceride (1-16:1, 2-18:1) → coenzyme A + triglyceride (1-16:1, 2-18:1, 3-16:0)  (endoplasmic reticulum membrane)
   Genes: I2H6D1_TETBL or I2H0U8_TETBL

14. diacylglycerol acyltransferase (1-18:0, 2-16:1, 3-16:0), ER membrane, EC 2.3.1.20, 2.3.1.22, 2.3.1.26
   palmitoyl-CoA + diglyceride (1-18:0, 2-16:1) → coenzyme A + triglyceride (1-18:0, 2-16:1, 3-16:0)  (endoplasmic reticulum membrane)
   Genes: I2H6D1_TETBL or I2H0U8_TETBL

15. diacylglycerol acyltransferase (1-18:0, 2-18:1, 3-16:0), ER membrane, EC 2.3.1.20, 2.3.1.22, 2.3.1.26
   palmitoyl-CoA + diglyceride (1-18:0, 2-18:1) → coenzyme A + triglyceride (1-18:0, 2-18:1, 3-16:0)  (endoplasmic reticulum membrane)
   Genes: I2H6D1_TETBL or I2H0U8_TETBL

16. diacylglycerol acyltransferase (1-18:1, 2-16:1, 3-16:0), ER membrane, EC 2.3.1.20, 2.3.1.22, 2.3.1.26
   palmitoyl-CoA + diglyceride (1-18:1, 2-16:1) → coenzyme A + triglyceride (1-18:1, 2-16:1, 3-16:0)  (endoplasmic reticulum membrane)
   Genes: I2H6D1_TETBL or I2H0U8_TETBL

17. diacylglycerol acyltransferase (1-18:1, 2-18:1, 3-16:0), ER membrane, EC 2.3.1.20, 2.3.1.22, 2.3.1.26
   palmitoyl-CoA + diglyceride (1-18:1, 2-18:1) → coenzyme A + triglyceride (1-18:1, 2-18:1, 3-16:0)  (endoplasmic reticulum membrane)
   Genes: I2H6D1_TETBL or I2H0U8_TETBL

18. diacylglycerol acyltransferase (1-16:0, 2-16:1, 3-18:0), ER membrane, EC 2.3.1.20, 2.3.1.22, 2.3.1.26
   stearoyl-CoA + diglyceride (1-16:0, 2-16:1) → coenzyme A + triglyceride (1-16:0, 2-16:1, 3-18:0)  (endoplasmic reticulum membrane)
   Genes: I2H6D1_TETBL or I2H0U8_TETBL

19. diacylglycerol acyltransferase (1-16:0, 2-18:1, 3-18:0), ER membrane, EC 2.3.1.20, 2.3.1.22, 2.3.1.26
   stearoyl-CoA + diglyceride (1-16:0, 2-18:1) → coenzyme A + triglyceride (1-16:0, 2-18:1, 3-18:0)  (endoplasmic reticulum membrane)
   Genes: I2H6D1_TETBL or I2H0U8_TETBL

20. diacylglycerol acyltransferase (1-16:1, 2-16:1, 3-18:0), ER membrane, EC 2.3.1.20, 2.3.1.22, 2.3.1.26
   stearoyl-CoA + diglyceride (1-16:1, 2-16:1) → coenzyme A + triglyceride (1-16:1, 2-16:1, 3-18:0)  (endoplasmic reticulum membrane)
   Genes: I2H6D1_TETBL or I2H0U8_TETBL

21. diacylglycerol acyltransferase (1-16:1, 2-18:1, 3-18:0), ER membrane, EC 2.3.1.20, 2.3.1.22, 2.3.1.26
   stearoyl-CoA + diglyceride (1-16:1, 2-18:1) → coenzyme A + triglyceride (1-16:1, 2-18:1, 3-18:0)  (endoplasmic reticulum membrane)
   Genes: I2H6D1_TETBL or I2H0U8_TETBL

22. diacylglycerol acyltransferase (1-18:0, 2-16:1, 3-18:0), ER membrane, EC 2.3.1.20, 2.3.1.22, 2.3.1.26
   stearoyl-CoA + diglyceride (1-18:0, 2-16:1) → coenzyme A + triglyceride (1-18:0, 2-16:1, 3-18:0)  (endoplasmic reticulum membrane)
   Genes: I2H6D1_TETBL or I2H0U8_TETBL

23. diacylglycerol acyltransferase (1-18:0, 2-18:1, 3-18:0), ER membrane, EC 2.3.1.20, 2.3.1.22, 2.3.1.26
   stearoyl-CoA + diglyceride (1-18:0, 2-18:1) → coenzyme A + triglyceride (1-18:0, 2-18:1, 3-18:0)  (endoplasmic reticulum membrane)
   Genes: I2H6D1_TETBL or I2H0U8_TETBL

24. diacylglycerol acyltransferase (1-18:1, 2-16:1, 3-18:0), ER membrane, EC 2.3.1.20, 2.3.1.22, 2.3.1.26
   stearoyl-CoA + diglyceride (1-18:1, 2-16:1) → coenzyme A + triglyceride (1-18:1, 2-16:1, 3-18:0)  (endoplasmic reticulum membrane)
   Genes: I2H6D1_TETBL or I2H0U8_TETBL

25. diacylglycerol acyltransferase (1-18:1, 2-18:1, 3-18:0), ER membrane, EC 2.3.1.20, 2.3.1.22, 2.3.1.26
   stearoyl-CoA + diglyceride (1-18:1, 2-18:1) → coenzyme A + triglyceride (1-18:1, 2-18:1, 3-18:0)  (endoplasmic reticulum membrane)
   Genes: I2H6D1_TETBL or I2H0U8_TETBL

26. ergosteryl ester hydrolase (16:1), lipid particle, EC 3.1.1.13
   ergosteryl palmitoleate + H2O → ergosterol + H+ + palmitoleate  (lipid particle)
   Genes: I2H026_TETBL or I2H201_TETBL

27. ergosteryl ester hydrolase (18:1), lipid particle, EC 3.1.1.13
   H2O + ergosteryl oleate → ergosterol + H+ + oleate  (lipid particle)
   Genes: I2H026_TETBL or I2H201_TETBL

28. TAG lipase (1-16:0, 2-16:1, 3-16:0), lipid particle, EC 3.1.1.-, 3.1.1.3
   triglyceride (1-16:0, 2-16:1, 3-16:0) + H2O → H+ + palmitate + diglyceride (1-16:0, 2-16:1)  (lipid particle)
   Genes: I2H2A7_TETBL or I2H944_TETBL or I2H8W8_TETBL or I2H8D3_TETBL or I2GX52_TETBL

29. TAG lipase (1-16:0, 2-16:1, 3-16:1), lipid particle, EC 3.1.1.-, 3.1.1.3
   triglyceride (1-16:0, 2-16:1, 3-16:1) + H2O → H+ + palmitoleate + diglyceride (1-16:0, 2-16:1)  (lipid particle)
   Genes: I2H2A7_TETBL or I2H8W8_TETBL or I2H8D3_TETBL or I2GX52_TETBL

30. TAG lipase (1-16:0, 2-16:1, 3-18:0), lipid particle, EC 3.1.1.-, 3.1.1.3
   triglyceride (1-16:0, 2-16:1, 3-18:0) + H2O → H+ + stearate + diglyceride (1-16:0, 2-16:1)  (lipid particle)
   Genes: I2H2A7_TETBL or I2H8W8_TETBL or I2H8D3_TETBL or I2GX52_TETBL

31. TAG lipase (1-16:0, 2-16:1, 3-18:1), lipid particle, EC 3.1.1.-, 3.1.1.3
   triglyceride (1-16:0, 2-16:1, 3-18:1) + H2O → H+ + oleate + diglyceride (1-16:0, 2-16:1)  (lipid particle)
   Genes: I2H2A7_TETBL or I2H8W8_TETBL or I2H8D3_TETBL or I2GX52_TETBL

32. TAG lipase (1-16:1, 2-16:1, 3-16:0), lipid particle, EC 3.1.1.-, 3.1.1.3
   triglyceride (1-16:1, 2-16:1, 3-16:0) + H2O → H+ + palmitate + diglyceride (1-16:1, 2-16:1)  (lipid particle)
   Genes: I2H2A7_TETBL or I2H8W8_TETBL or I2H8D3_TETBL or I2GX52_TETBL

33. TAG lipase (1-16:1, 2-16:1, 3-16:1), lipid particle, EC 3.1.1.-, 3.1.1.3
   triglyceride (1-16:1, 2-16:1, 3-16:1) + H2O → H+ + palmitoleate + diglyceride (1-16:1, 2-16:1)  (lipid particle)
   Genes: I2H2A7_TETBL or I2H8W8_TETBL or I2H8D3_TETBL or I2GX52_TETBL

34. TAG lipase (1-16:1, 2-16:1, 3-18:0), lipid particle, EC 3.1.1.-, 3.1.1.3
   triglyceride (1-16:1, 2-16:1, 3-18:0) + H2O → H+ + stearate + diglyceride (1-16:1, 2-16:1)  (lipid particle)
   Genes: I2H2A7_TETBL or I2H8W8_TETBL or I2H8D3_TETBL or I2GX52_TETBL

35. TAG lipase (1-16:1, 2-16:1, 3-18:1), lipid particle, EC 3.1.1.-, 3.1.1.3
   triglyceride (1-16:1, 2-16:1, 3-18:1) + H2O → H+ + oleate + diglyceride (1-16:1, 2-16:1)  (lipid particle)
   Genes: I2H2A7_TETBL or I2H8W8_TETBL or I2H8D3_TETBL or I2GX52_TETBL

36. TAG lipase (1-18:0, 2-16:1, 3-16:0), lipid particle, EC 3.1.1.-, 3.1.1.3
   triglyceride (1-18:0, 2-16:1, 3-16:0) + H2O → H+ + palmitate + diglyceride (1-18:0, 2-16:1)  (lipid particle)
   Genes: I2H2A7_TETBL or I2H8W8_TETBL or I2H8D3_TETBL or I2GX52_TETBL

37. TAG lipase (1-18:0, 2-16:1, 3-16:1), lipid particle, EC 3.1.1.-, 3.1.1.3
   triglyceride (1-18:0, 2-16:1, 3-16:1) + H2O → H+ + palmitoleate + diglyceride (1-18:0, 2-16:1)  (lipid particle)
   Genes: I2H2A7_TETBL or I2H8W8_TETBL or I2H8D3_TETBL or I2GX52_TETBL

38. TAG lipase (1-18:0, 2-16:1, 3-18:0), lipid particle, EC 3.1.1.-, 3.1.1.3
   triglyceride (1-18:0, 2-16:1, 3-18:0) + H2O → H+ + stearate + diglyceride (1-18:0, 2-16:1)  (lipid particle)
   Genes: I2H2A7_TETBL or I2H8W8_TETBL or I2H8D3_TETBL or I2GX52_TETBL

39. TAG lipase (1-18:0, 2-16:1, 3-18:1), lipid particle, EC 3.1.1.-, 3.1.1.3
   triglyceride (1-18:0, 2-16:1, 3-18:1) + H2O → H+ + oleate + diglyceride (1-18:0, 2-16:1)  (lipid particle)
   Genes: I2H2A7_TETBL or I2H8W8_TETBL or I2H8D3_TETBL or I2GX52_TETBL

40. TAG lipase (1-18:1, 2-16:1, 3-16:0), lipid particle, EC 3.1.1.-, 3.1.1.3
   triglyceride (1-18:1, 2-16:1, 3-16:0) + H2O → H+ + palmitate + diglyceride (1-18:1, 2-16:1)  (lipid particle)
   Genes: I2H2A7_TETBL or I2H8W8_TETBL or I2H8D3_TETBL or I2GX52_TETBL

41. TAG lipase (1-18:1, 2-16:1, 3-16:1), lipid particle, EC 3.1.1.-, 3.1.1.3
   triglyceride (1-18:1, 2-16:1, 3-16:1) + H2O → H+ + palmitoleate + diglyceride (1-18:1, 2-16:1)  (lipid particle)
   Genes: I2H2A7_TETBL or I2H8W8_TETBL or I2H8D3_TETBL or I2GX52_TETBL

42. TAG lipase (1-18:1, 2-16:1, 3-18:0), lipid particle, EC 3.1.1.-, 3.1.1.3
   triglyceride (1-18:1, 2-16:1, 3-18:0) + H2O → H+ + stearate + diglyceride (1-18:1, 2-16:1)  (lipid particle)
   Genes: I2H2A7_TETBL or I2H8W8_TETBL or I2H8D3_TETBL or I2GX52_TETBL

43. TAG lipase (1-18:1, 2-16:1, 3-18:1), lipid particle, EC 3.1.1.-, 3.1.1.3
   triglyceride (1-18:1, 2-16:1, 3-18:1) + H2O → H+ + oleate + diglyceride (1-18:1, 2-16:1)  (lipid particle)
   Genes: I2H2A7_TETBL or I2H8W8_TETBL or I2H8D3_TETBL or I2GX52_TETBL

44. TAG lipase (1-16:0, 2-18:1, 3-16:0), lipid particle, EC 3.1.1.-, 3.1.1.3
   triglyceride (1-16:0, 2-18:1, 3-16:0) + H2O → H+ + palmitate + diglyceride (1-16:0, 2-18:1)  (lipid particle)
   Genes: I2H2A7_TETBL or I2H8W8_TETBL or I2H8D3_TETBL or I2GX52_TETBL

45. TAG lipase (1-16:0, 2-18:1, 3-16:1), lipid particle, EC 3.1.1.-, 3.1.1.3
   triglyceride (1-16:0, 2-18:1, 3-16:1) + H2O → H+ + palmitoleate + diglyceride (1-16:0, 2-18:1)  (lipid particle)
   Genes: I2H2A7_TETBL or I2H8W8_TETBL or I2H8D3_TETBL or I2GX52_TETBL

46. TAG lipase (1-16:0, 2-18:1, 3-18:0), lipid particle, EC 3.1.1.-, 3.1.1.3
   triglyceride (1-16:0, 2-18:1, 3-18:0) + H2O → H+ + stearate + diglyceride (1-16:0, 2-18:1)  (lipid particle)
   Genes: I2H2A7_TETBL or I2H8W8_TETBL or I2H8D3_TETBL or I2GX52_TETBL

47. TAG lipase (1-16:0, 2-18:1, 3-18:1), lipid particle, EC 3.1.1.-, 3.1.1.3
   triglyceride (1-16:0, 2-18:1, 3-18:1) + H2O → H+ + oleate + diglyceride (1-16:0, 2-18:1)  (lipid particle)
   Genes: I2H2A7_TETBL or I2H8W8_TETBL or I2H8D3_TETBL or I2GX52_TETBL

48. TAG lipase (1-16:1, 2-18:1, 3-16:0), lipid particle, EC 3.1.1.-, 3.1.1.3
   triglyceride (1-16:1, 2-18:1, 3-16:0) + H2O → H+ + palmitate + diglyceride (1-16:1, 2-18:1)  (lipid particle)
   Genes: I2H2A7_TETBL or I2H8W8_TETBL or I2H8D3_TETBL or I2GX52_TETBL

49. TAG lipase (1-16:1, 2-18:1, 3-16:1), lipid particle, EC 3.1.1.-, 3.1.1.3
   triglyceride (1-16:1, 2-18:1, 3-16:1) + H2O → H+ + palmitoleate + diglyceride (1-16:1, 2-18:1)  (lipid particle)
   Genes: I2H2A7_TETBL or I2H8W8_TETBL or I2H8D3_TETBL or I2GX52_TETBL

50. TAG lipase (1-16:1, 2-18:1, 3-18:0), lipid particle, EC 3.1.1.-, 3.1.1.3
   triglyceride (1-16:1, 2-18:1, 3-18:0) + H2O → H+ + stearate + diglyceride (1-16:1, 2-18:1)  (lipid particle)
   Genes: I2H2A7_TETBL or I2H8W8_TETBL or I2H8D3_TETBL or I2GX52_TETBL

51. TAG lipase (1-16:1, 2-18:1, 3-18:1), lipid particle, EC 3.1.1.-, 3.1.1.3
   triglyceride (1-16:1, 2-18:1, 3-18:1) + H2O → H+ + oleate + diglyceride (1-16:1, 2-18:1)  (lipid particle)
   Genes: I2H2A7_TETBL or I2H8W8_TETBL or I2H8D3_TETBL or I2GX52_TETBL

52. TAG lipase (1-18:0, 2-18:1, 3-16:0), lipid particle, EC 3.1.1.-, 3.1.1.3
   triglyceride (1-18:0, 2-18:1, 3-16:0) + H2O → H+ + palmitate + diglyceride (1-18:0, 2-18:1)  (lipid particle)
   Genes: I2H2A7_TETBL or I2H8W8_TETBL or I2H8D3_TETBL or I2GX52_TETBL

53. TAG lipase (1-18:0, 2-18:1, 3-16:1), lipid particle, EC 3.1.1.-, 3.1.1.3
   triglyceride (1-18:0, 2-18:1, 3-16:1) + H2O → H+ + palmitoleate + diglyceride (1-18:0, 2-18:1)  (lipid particle)
   Genes: I2H2A7_TETBL or I2H8W8_TETBL or I2H8D3_TETBL or I2GX52_TETBL

54. TAG lipase (1-18:0, 2-18:1, 3-18:0), lipid particle, EC 3.1.1.-, 3.1.1.3
   triglyceride (1-18:0, 2-18:1, 3-18:0) + H2O → H+ + stearate + diglyceride (1-18:0, 2-18:1)  (lipid particle)
   Genes: I2H2A7_TETBL or I2H8W8_TETBL or I2H8D3_TETBL or I2GX52_TETBL

55. TAG lipase (1-18:0, 2-18:1, 3-18:1), lipid particle, EC 3.1.1.-, 3.1.1.3
   triglyceride (1-18:0, 2-18:1, 3-18:1) + H2O → H+ + oleate + diglyceride (1-18:0, 2-18:1)  (lipid particle)
   Genes: I2H2A7_TETBL or I2H8W8_TETBL or I2H8D3_TETBL or I2GX52_TETBL

56. TAG lipase (1-18:1, 2-18:1, 3-16:0), lipid particle, EC 3.1.1.-, 3.1.1.3
   triglyceride (1-18:1, 2-18:1, 3-16:0) + H2O → H+ + palmitate + diglyceride (1-18:1, 2-18:1)  (lipid particle)
   Genes: I2H2A7_TETBL or I2H8W8_TETBL or I2H8D3_TETBL or I2GX52_TETBL

57. TAG lipase (1-18:1, 2-18:1, 3-16:1), lipid particle, EC 3.1.1.-, 3.1.1.3
   triglyceride (1-18:1, 2-18:1, 3-16:1) + H2O → H+ + palmitoleate + diglyceride (1-18:1, 2-18:1)  (lipid particle)
   Genes: I2H2A7_TETBL or I2H8W8_TETBL or I2H8D3_TETBL or I2GX52_TETBL

58. TAG lipase (1-18:1, 2-18:1, 3-18:0), lipid particle, EC 3.1.1.-, 3.1.1.3
   triglyceride (1-18:1, 2-18:1, 3-18:0) + H2O → H+ + stearate + diglyceride (1-18:1, 2-18:1)  (lipid particle)
   Genes: I2H2A7_TETBL or I2H8W8_TETBL or I2H8D3_TETBL or I2GX52_TETBL

59. TAG lipase (1-18:1, 2-18:1, 3-18:1), lipid particle, EC 3.1.1.-, 3.1.1.3
   triglyceride (1-18:1, 2-18:1, 3-18:1) + H2O → H+ + oleate + diglyceride (1-18:1, 2-18:1)  (lipid particle)
   Genes: I2H2A7_TETBL or I2H8W8_TETBL or I2H8D3_TETBL or I2GX52_TETBL

60. PC phospholipase A2 (1-16:0, 2-16:1), lipid particle, EC 3.1.1.3
   H2O + phosphatidylcholine (1-16:0, 2-16:1) → H+ + palmitoleate + 1-acylglycerophosphocholine (16:0)  (lipid particle)
   Genes: I2H8W8_TETBL or I2GX52_TETBL

61. PC phospholipase A2 (1-16:1, 2-16:1), lipid particle, EC 3.1.1.3
   H2O + phosphatidylcholine (1-16:1, 2-16:1) → H+ + palmitoleate + 1-acylglycerophosphocholine (16:1)  (lipid particle)
   Genes: I2H8W8_TETBL or I2GX52_TETBL

62. PC phospholipase A2 (1-18:0, 2-16:1), lipid particle, EC 3.1.1.3
   H2O + phosphatidylcholine (1-18:0, 2-16:1) → H+ + palmitoleate + 1-acylglycerophosphocholine (18:0)  (lipid particle)
   Genes: I2H8W8_TETBL or I2GX52_TETBL

63. PC phospholipase A2 (1-18:1, 2-16:1), lipid particle, EC 3.1.1.3
   H2O + phosphatidylcholine (1-18:1, 2-16:1) → H+ + palmitoleate + 1-acylglycerophosphocholine (18:1)  (lipid particle)
   Genes: I2H8W8_TETBL or I2GX52_TETBL

64. PC phospholipase A2 (1-16:0, 2-18:1), lipid particle, EC 3.1.1.3
   H2O + phosphatidylcholine (1-16:0, 2-18:1) → H+ + oleate + 1-acylglycerophosphocholine (16:0)  (lipid particle)
   Genes: I2H8W8_TETBL or I2GX52_TETBL

65. PC phospholipase A2 (1-16:1, 2-18:1), lipid particle, EC 3.1.1.3
   H2O + phosphatidylcholine (1-16:1, 2-18:1) → H+ + oleate + 1-acylglycerophosphocholine (16:1)  (lipid particle)
   Genes: I2H8W8_TETBL or I2GX52_TETBL

66. PC phospholipase A2 (1-18:0, 2-18:1), lipid particle, EC 3.1.1.3
   H2O + phosphatidylcholine (1-18:0, 2-18:1) → H+ + oleate + 1-acylglycerophosphocholine (18:0)  (lipid particle)
   Genes: I2H8W8_TETBL or I2GX52_TETBL

67. PC phospholipase A2 (1-18:1, 2-18:1), lipid particle, EC 3.1.1.3
   H2O + phosphatidylcholine (1-18:1, 2-18:1) → H+ + oleate + 1-acylglycerophosphocholine (18:1)  (lipid particle)
   Genes: I2H8W8_TETBL or I2GX52_TETBL

68. PE phospholipase A2 (1-16:0, 2-16:1), lipid particle, EC 3.1.1.3
   H2O + phosphatidylethanolamine (1-16:0, 2-16:1) → H+ + palmitoleate + 1-acylglycerophosphoethanolamine (16:0)  (lipid particle)
   Genes: I2H8W8_TETBL or I2GX52_TETBL

69. PE phospholipase A2 (1-16:1, 2-16:1), lipid particle, EC 3.1.1.3
   H2O + phosphatidylethanolamine (1-16:1, 2-16:1) → H+ + palmitoleate + 1-acylglycerophosphoethanolamine (16:1)  (lipid particle)
   Genes: I2H8W8_TETBL or I2GX52_TETBL

70. PE phospholipase A2 (1-18:0, 2-16:1), lipid particle, EC 3.1.1.3
   H2O + phosphatidylethanolamine (1-18:0, 2-16:1) → H+ + palmitoleate + 1-acylglycerophosphoethanolamine (18:0)  (lipid particle)
   Genes: I2H8W8_TETBL or I2GX52_TETBL

71. PE phospholipase A2 (1-18:1, 2-16:1), lipid particle, EC 3.1.1.3
   H2O + phosphatidylethanolamine (1-18:1, 2-16:1) → H+ + palmitoleate + 1-acylglycerophosphoethanolamine (18:1)  (lipid particle)
   Genes: I2H8W8_TETBL or I2GX52_TETBL

72. PE phospholipase A2 (1-16:0, 2-18:1), lipid particle, EC 3.1.1.3
   H2O + phosphatidylethanolamine (1-16:0, 2-18:1) → H+ + oleate + 1-acylglycerophosphoethanolamine (16:0)  (lipid particle)
   Genes: I2H8W8_TETBL or I2GX52_TETBL

73. PE phospholipase A2 (1-16:1, 2-18:1), lipid particle, EC 3.1.1.3
   H2O + phosphatidylethanolamine (1-16:1, 2-18:1) → H+ + oleate + 1-acylglycerophosphoethanolamine (16:1)  (lipid particle)
   Genes: I2H8W8_TETBL or I2GX52_TETBL

74. PE phospholipase A2 (1-18:0, 2-18:1), lipid particle, EC 3.1.1.3
   H2O + phosphatidylethanolamine (1-18:0, 2-18:1) → H+ + oleate + 1-acylglycerophosphoethanolamine (18:0)  (lipid particle)
   Genes: I2H8W8_TETBL or I2GX52_TETBL

75. PE phospholipase A2 (1-18:1, 2-18:1), lipid particle, EC 3.1.1.3
   H2O + phosphatidylethanolamine (1-18:1, 2-18:1) → H+ + oleate + 1-acylglycerophosphoethanolamine (18:1)  (lipid particle)
   Genes: I2H8W8_TETBL or I2GX52_TETBL

76. lanosterol synthase (No1)
   (S)-2,3-epoxysqualene + 7.6947e-07 prot_I2GVG0 → lanosterol  (cytoplasm)
   Genes: I2GVG0_TETBL

77. cytochrome P450 lanosterol 14-alpha-demethylase (NADP) (arm)
   2 H+ + lanosterol + 3 NADPH + 3 oxygen → pmet_r_0317  (cytoplasm)
   Genes: (I2H4N5_TETBL and I2H173_TETBL) or (I2H4N5_TETBL and I2GXF5_TETBL)

78. cytochrome P450 lanosterol 14-alpha-demethylase (NADP) (No1)
   pmet_r_0317 + 8.1699e-05 prot_I2H173 + 8.1699e-05 prot_I2H4N5 → 4,4-dimethyl-5alpha-cholesta-8,14,24-trien-3beta-ol + formate + 4 H2O + 3 NADP(+)  (cytoplasm)
   Genes: I2H4N5_TETBL and I2H173_TETBL

79. C-14 sterol reductase, EC 1.3.1.70
   4,4-dimethyl-5alpha-cholesta-8,14,24-trien-3beta-ol + H+ + NADPH → 14-demethyllanosterol + NADP(+)  (cytoplasm)
   Genes: I2GZU6_TETBL

80. C-4 sterol methyl oxidase (4,4-dimethylzymosterol), EC 1.14.13.72
   14-demethyllanosterol + 3 H+ + 3 NADPH + 3 oxygen → 4beta-methylzymosterol-4alpha-carboxylic acid + 4 H2O + 3 NADP(+)  (cytoplasm)
   Genes: I2H2V6_TETBL

81. C-3 sterol dehydrogenase (4-methylzymosterol), EC 1.1.1.170
   4beta-methylzymosterol-4alpha-carboxylic acid + NAD → 3-dehydro-4-methylzymosterol + carbon dioxide + H+ + NADH  (cytoplasm)
   Genes: I2H4B8_TETBL

82. C-3 sterol keto reductase (4-methylzymosterol), EC 1.1.1.270
   3-dehydro-4-methylzymosterol + H+ + NADPH → 4alpha-methylzymosterol + NADP(+)  (cytoplasm)
   Genes: I2H3E6_TETBL

83. C-4 methyl sterol oxidase, EC 1.14.13.72
   4alpha-methylzymosterol + H+ + NADPH + oxygen → H2O + NADP(+) + zymosterol intermediate 1a  (cytoplasm)
   Genes: I2H2V6_TETBL

84. C-4 methyl sterol oxidase, EC 1.14.13.72
   H+ + NADPH + oxygen + zymosterol intermediate 1a → 2 H2O + NADP(+) + zymosterol intermediate 1b  (cytoplasm)
   Genes: I2H2V6_TETBL

85. C-4 methyl sterol oxidase, EC 1.14.13.72
   H+ + NADPH + oxygen + zymosterol intermediate 1b → H2O + NADP(+) + zymosterol intermediate 1c  (cytoplasm)
   Genes: I2H2V6_TETBL

86. cytochrome P450 lanosterol 14-alpha-demethylase (NADP) (No2)
   pmet_r_0317 + 8.1699e-05 prot_I2H4N5 + 8.1699e-05 prot_I2GXF5 → 4,4-dimethyl-5alpha-cholesta-8,14,24-trien-3beta-ol + formate + 4 H2O + 3 NADP(+)  (cytoplasm)
   Genes: I2H4N5_TETBL and I2GXF5_TETBL

87. 1-acyl-sn-glycerol-3-phosphate acyltransferase (1-16:0, 2-18:1), lipid particle (arm)
   oleoyl-CoA + 1-acyl-sn-glycerol 3-phosphate (16:0) → pmet_r_2340  (lipid particle)
   Genes: I2GWV3_TETBL or I2H8W8_TETBL or I2GX52_TETBL

88. 1-acyl-sn-glycerol-3-phosphate acyltransferase (1-16:0, 2-18:1), lipid particle (No1)
   0.0037037 prot_I2GWV3 [cytoplasm] + pmet_r_2340 [lipid particle] → coenzyme A [lipid particle] + phosphatidate (1-16:0, 2-18:1) [lipid particle]
   Genes: I2GWV3_TETBL

89. 1-acyl-sn-glycerol-3-phosphate acyltransferase (1-16:0, 2-18:1), lipid particle (No2)
   pmet_r_2340 [lipid particle] + 0.0037037 prot_I2H8W8 [cytoplasm] → coenzyme A [lipid particle] + phosphatidate (1-16:0, 2-18:1) [lipid particle]
   Genes: I2H8W8_TETBL

90. 1-acyl-sn-glycerol-3-phosphate acyltransferase (1-16:0, 2-18:1), lipid particle (No3)
   pmet_r_2340 [lipid particle] + 0.0037037 prot_I2GX52 [cytoplasm] → coenzyme A [lipid particle] + phosphatidate (1-16:0, 2-18:1) [lipid particle]
   Genes: I2GX52_TETBL

91. 1-acyl-sn-glycerol-3-phosphate acyltransferase (1-16:1, 2-18:1), lipid particle (arm)
   oleoyl-CoA + 1-acyl-sn-glycerol 3-phosphate (16:1) → pmet_r_2341  (lipid particle)
   Genes: I2GWV3_TETBL or I2H8W8_TETBL or I2GX52_TETBL

92. 1-acyl-sn-glycerol-3-phosphate acyltransferase (1-16:1, 2-18:1), lipid particle (No1)
   0.0037037 prot_I2GWV3 [cytoplasm] + pmet_r_2341 [lipid particle] → coenzyme A [lipid particle] + phosphatidate (1-16:1, 2-18:1) [lipid particle]
   Genes: I2GWV3_TETBL

93. 1-acyl-sn-glycerol-3-phosphate acyltransferase (1-16:1, 2-18:1), lipid particle (No2)
   0.0037037 prot_I2H8W8 [cytoplasm] + pmet_r_2341 [lipid particle] → coenzyme A [lipid particle] + phosphatidate (1-16:1, 2-18:1) [lipid particle]
   Genes: I2H8W8_TETBL

94. 1-acyl-sn-glycerol-3-phosphate acyltransferase (1-16:1, 2-18:1), lipid particle (No3)
   0.0037037 prot_I2GX52 [cytoplasm] + pmet_r_2341 [lipid particle] → coenzyme A [lipid particle] + phosphatidate (1-16:1, 2-18:1) [lipid particle]
   Genes: I2GX52_TETBL

95. 1-acyl-sn-glycerol-3-phosphate acyltransferase (1-18:0, 2-18:1), lipid particle (arm)
   oleoyl-CoA + 1-acyl-sn-glycerol 3-phosphate (18:0) → pmet_r_2342  (lipid particle)
   Genes: I2GWV3_TETBL or I2H8W8_TETBL or I2GX52_TETBL

96. 1-acyl-sn-glycerol-3-phosphate acyltransferase (1-18:0, 2-18:1), lipid particle (No1)
   0.0037037 prot_I2GWV3 [cytoplasm] + pmet_r_2342 [lipid particle] → coenzyme A [lipid particle] + phosphatidate (1-18:0, 2-18:1) [lipid particle]
   Genes: I2GWV3_TETBL

97. 1-acyl-sn-glycerol-3-phosphate acyltransferase (1-18:0, 2-18:1), lipid particle (No2)
   0.0037037 prot_I2H8W8 [cytoplasm] + pmet_r_2342 [lipid particle] → coenzyme A [lipid particle] + phosphatidate (1-18:0, 2-18:1) [lipid particle]
   Genes: I2H8W8_TETBL

98. 1-acyl-sn-glycerol-3-phosphate acyltransferase (1-18:0, 2-18:1), lipid particle (No3)
   0.0037037 prot_I2GX52 [cytoplasm] + pmet_r_2342 [lipid particle] → coenzyme A [lipid particle] + phosphatidate (1-18:0, 2-18:1) [lipid particle]
   Genes: I2GX52_TETBL

99. 1-acyl-sn-glycerol-3-phosphate acyltransferase (1-18:1, 2-18:1), lipid particle (arm)
   oleoyl-CoA + 1-acyl-sn-glycerol 3-phosphate (18:1) → pmet_r_2343  (lipid particle)
   Genes: I2GWV3_TETBL or I2H8W8_TETBL or I2GX52_TETBL

100. 1-acyl-sn-glycerol-3-phosphate acyltransferase (1-18:1, 2-18:1), lipid particle (No1)
   0.0037037 prot_I2GWV3 [cytoplasm] + pmet_r_2343 [lipid particle] → coenzyme A [lipid particle] + phosphatidate (1-18:1, 2-18:1) [lipid particle]
   Genes: I2GWV3_TETBL

101. 1-acyl-sn-glycerol-3-phosphate acyltransferase (1-18:1, 2-18:1), lipid particle (No2)
   0.0037037 prot_I2H8W8 [cytoplasm] + pmet_r_2343 [lipid particle] → coenzyme A [lipid particle] + phosphatidate (1-18:1, 2-18:1) [lipid particle]
   Genes: I2H8W8_TETBL

102. 1-acyl-sn-glycerol-3-phosphate acyltransferase (1-18:1, 2-18:1), lipid particle (No3)
   0.0037037 prot_I2GX52 [cytoplasm] + pmet_r_2343 [lipid particle] → coenzyme A [lipid particle] + phosphatidate (1-18:1, 2-18:1) [lipid particle]
   Genes: I2GX52_TETBL

103. acyl-CoA:sterol acyltransferase (oleoyl-CoA:episterol), ER membrane, EC 2.3.1.26
   oleoyl-CoA + episterol → coenzyme A + episteryl oleate  (endoplasmic reticulum membrane)
   Genes: I2H6D1_TETBL

104. acyl-CoA:sterol acyltransferase (oleoyl-CoA:episterol), ER membrane (reversible), EC 2.3.1.26
   coenzyme A + episteryl oleate → oleoyl-CoA + episterol  (endoplasmic reticulum membrane)
   Genes: I2H6D1_TETBL

105. acyl-CoA:sterol acyltransferase (oleoyl-CoA:ergosterol), ER membrane, EC 2.3.1.26
   oleoyl-CoA + ergosterol → coenzyme A + ergosteryl oleate  (endoplasmic reticulum membrane)
   Genes: I2H6D1_TETBL

106. acyl-CoA:sterol acyltransferase (oleoyl-CoA:ergosterol), ER membrane (reversible), EC 2.3.1.26
   coenzyme A + ergosteryl oleate → oleoyl-CoA + ergosterol  (endoplasmic reticulum membrane)
   Genes: I2H6D1_TETBL

107. acyl-CoA:sterol acyltransferase (oleoyl-CoA:fecosterol), ER membrane, EC 2.3.1.26
   oleoyl-CoA + fecosterol → coenzyme A + fecosteryl oleate  (endoplasmic reticulum membrane)
   Genes: I2H6D1_TETBL

108. acyl-CoA:sterol acyltransferase (oleoyl-CoA:fecosterol), ER membrane (reversible), EC 2.3.1.26
   coenzyme A + fecosteryl oleate → oleoyl-CoA + fecosterol  (endoplasmic reticulum membrane)
   Genes: I2H6D1_TETBL

109. acyl-CoA:sterol acyltransferase (oleoyl-CoA:lanosterol), ER membrane, EC 2.3.1.26
   oleoyl-CoA + lanosterol → coenzyme A + lanosteryl oleate  (endoplasmic reticulum membrane)
   Genes: I2H6D1_TETBL

110. acyl-CoA:sterol acyltransferase (oleoyl-CoA:lanosterol), ER membrane (reversible), EC 2.3.1.26
   coenzyme A + lanosteryl oleate → oleoyl-CoA + lanosterol  (endoplasmic reticulum membrane)
   Genes: I2H6D1_TETBL

111. acyl-CoA:sterol acyltransferase (oleoyl-CoA:zymosterol), ER membrane, EC 2.3.1.26
   oleoyl-CoA + zymosterol → coenzyme A + zymosteryl oleate  (endoplasmic reticulum membrane)
   Genes: I2H6D1_TETBL

112. acyl-CoA:sterol acyltransferase (oleoyl-CoA:zymosterol), ER membrane (reversible), EC 2.3.1.26
   coenzyme A + zymosteryl oleate → oleoyl-CoA + zymosterol  (endoplasmic reticulum membrane)
   Genes: I2H6D1_TETBL

113. diacylglycerol acyltransferase (1-16:0, 2-16:1, 3-18:1), ER membrane, EC 2.3.1.20, 2.3.1.22, 2.3.1.26
   oleoyl-CoA + diglyceride (1-16:0, 2-16:1) → coenzyme A + triglyceride (1-16:0, 2-16:1, 3-18:1)  (endoplasmic reticulum membrane)
   Genes: I2H6D1_TETBL or I2H0U8_TETBL

114. diacylglycerol acyltransferase (1-16:0, 2-18:1, 3-18:1), ER membrane, EC 2.3.1.20, 2.3.1.22, 2.3.1.26
   oleoyl-CoA + diglyceride (1-16:0, 2-18:1) → coenzyme A + triglyceride (1-16:0, 2-18:1, 3-18:1)  (endoplasmic reticulum membrane)
   Genes: I2H6D1_TETBL or I2H0U8_TETBL

115. diacylglycerol acyltransferase (1-16:1, 2-16:1, 3-18:1), ER membrane, EC 2.3.1.20, 2.3.1.22, 2.3.1.26
   oleoyl-CoA + diglyceride (1-16:1, 2-16:1) → coenzyme A + triglyceride (1-16:1, 2-16:1, 3-18:1)  (endoplasmic reticulum membrane)
   Genes: I2H6D1_TETBL or I2H0U8_TETBL

116. diacylglycerol acyltransferase (1-16:1, 2-18:1, 3-18:1), ER membrane, EC 2.3.1.20, 2.3.1.22, 2.3.1.26
   oleoyl-CoA + diglyceride (1-16:1, 2-18:1) → coenzyme A + triglyceride (1-16:1, 2-18:1, 3-18:1)  (endoplasmic reticulum membrane)
   Genes: I2H6D1_TETBL or I2H0U8_TETBL

117. diacylglycerol acyltransferase (1-18:0, 2-16:1, 3-18:1), ER membrane, EC 2.3.1.20, 2.3.1.22, 2.3.1.26
   oleoyl-CoA + diglyceride (1-18:0, 2-16:1) → coenzyme A + triglyceride (1-18:0, 2-16:1, 3-18:1)  (endoplasmic reticulum membrane)
   Genes: I2H6D1_TETBL or I2H0U8_TETBL

118. diacylglycerol acyltransferase (1-18:0, 2-18:1, 3-18:1), ER membrane, EC 2.3.1.20, 2.3.1.22, 2.3.1.26
   oleoyl-CoA + diglyceride (1-18:0, 2-18:1) → coenzyme A + triglyceride (1-18:0, 2-18:1, 3-18:1)  (endoplasmic reticulum membrane)
   Genes: I2H6D1_TETBL or I2H0U8_TETBL

119. diacylglycerol acyltransferase (1-18:1, 2-16:1, 3-18:1), ER membrane, EC 2.3.1.20, 2.3.1.22, 2.3.1.26
   oleoyl-CoA + diglyceride (1-18:1, 2-16:1) → coenzyme A + triglyceride (1-18:1, 2-16:1, 3-18:1)  (endoplasmic reticulum membrane)
   Genes: I2H6D1_TETBL or I2H0U8_TETBL

120. diacylglycerol acyltransferase (1-18:1, 2-18:1, 3-18:1), ER membrane, EC 2.3.1.20, 2.3.1.22, 2.3.1.26
   oleoyl-CoA + diglyceride (1-18:1, 2-18:1) → coenzyme A + triglyceride (1-18:1, 2-18:1, 3-18:1)  (endoplasmic reticulum membrane)
   Genes: I2H6D1_TETBL or I2H0U8_TETBL

121. acyl-CoA:sterol acyltransferase (palmitoleoyl-CoA:zymosterol), ER membrane, EC 2.3.1.26
   palmitoleoyl-CoA(4-) + zymosterol → coenzyme A + zymosteryl palmitoleate  (endoplasmic reticulum membrane)
   Genes: I2H6D1_TETBL

122. acyl-CoA:sterol acyltransferase (palmitoleoyl-CoA:zymosterol), ER membrane (reversible), EC 2.3.1.26
   coenzyme A + zymosteryl palmitoleate → palmitoleoyl-CoA(4-) + zymosterol  (endoplasmic reticulum membrane)
   Genes: I2H6D1_TETBL

123. acyl-CoA:sterol acyltransferase (palmitoleoyl-CoA:episterol), ER membrane, EC 2.3.1.26
   palmitoleoyl-CoA(4-) + episterol → coenzyme A + episteryl palmitoleate  (endoplasmic reticulum membrane)
   Genes: I2H6D1_TETBL

124. acyl-CoA:sterol acyltransferase (palmitoleoyl-CoA:episterol), ER membrane (reversible), EC 2.3.1.26
   coenzyme A + episteryl palmitoleate → palmitoleoyl-CoA(4-) + episterol  (endoplasmic reticulum membrane)
   Genes: I2H6D1_TETBL

125. acyl-CoA:sterol acyltransferase (palmitoleoyl-CoA:ergosterol), ER membrane, EC 2.3.1.26
   palmitoleoyl-CoA(4-) + ergosterol → coenzyme A + ergosteryl palmitoleate  (endoplasmic reticulum membrane)
   Genes: I2H6D1_TETBL

126. acyl-CoA:sterol acyltransferase (palmitoleoyl-CoA:ergosterol), ER membrane (reversible), EC 2.3.1.26
   coenzyme A + ergosteryl palmitoleate → palmitoleoyl-CoA(4-) + ergosterol  (endoplasmic reticulum membrane)
   Genes: I2H6D1_TETBL

127. acyl-CoA:sterol acyltransferase (palmitoleoyl-CoA:fecosterol), ER membrane, EC 2.3.1.26
   palmitoleoyl-CoA(4-) + fecosterol → coenzyme A + fecosteryl palmitoleate  (endoplasmic reticulum membrane)
   Genes: I2H6D1_TETBL

128. acyl-CoA:sterol acyltransferase (palmitoleoyl-CoA:fecosterol), ER membrane (reversible), EC 2.3.1.26
   coenzyme A + fecosteryl palmitoleate → palmitoleoyl-CoA(4-) + fecosterol  (endoplasmic reticulum membrane)
   Genes: I2H6D1_TETBL

129. acyl-CoA:sterol acyltransferase (palmitoleoyl-CoA:lanosterol), ER membrane, EC 2.3.1.26
   palmitoleoyl-CoA(4-) + lanosterol → coenzyme A + lanosteryl palmitoleate  (endoplasmic reticulum membrane)
   Genes: I2H6D1_TETBL

130. acyl-CoA:sterol acyltransferase (palmitoleoyl-CoA:lanosterol), ER membrane (reversible), EC 2.3.1.26
   coenzyme A + lanosteryl palmitoleate → palmitoleoyl-CoA(4-) + lanosterol  (endoplasmic reticulum membrane)
   Genes: I2H6D1_TETBL

131. diacylglycerol acyltransferase (1-16:0, 2-16:1, 3-16:1), ER membrane, EC 2.3.1.20, 2.3.1.22, 2.3.1.26
   palmitoleoyl-CoA(4-) + diglyceride (1-16:0, 2-16:1) → coenzyme A + triglyceride (1-16:0, 2-16:1, 3-16:1)  (endoplasmic reticulum membrane)
   Genes: I2H6D1_TETBL or I2H0U8_TETBL

132. diacylglycerol acyltransferase (1-16:0, 2-18:1, 3-16:1), ER membrane, EC 2.3.1.20, 2.3.1.22, 2.3.1.26
   palmitoleoyl-CoA(4-) + diglyceride (1-16:0, 2-18:1) → coenzyme A + triglyceride (1-16:0, 2-18:1, 3-16:1)  (endoplasmic reticulum membrane)
   Genes: I2H6D1_TETBL or I2H0U8_TETBL

133. diacylglycerol acyltransferase (1-16:1, 2-16:1, 3-16:1), ER membrane, EC 2.3.1.20, 2.3.1.22, 2.3.1.26
   palmitoleoyl-CoA(4-) + diglyceride (1-16:1, 2-16:1) → coenzyme A + triglyceride (1-16:1, 2-16:1, 3-16:1)  (endoplasmic reticulum membrane)
   Genes: I2H6D1_TETBL or I2H0U8_TETBL

134. diacylglycerol acyltransferase (1-16:1, 2-18:1, 3-16:1), ER membrane, EC 2.3.1.20, 2.3.1.22, 2.3.1.26
   palmitoleoyl-CoA(4-) + diglyceride (1-16:1, 2-18:1) → coenzyme A + triglyceride (1-16:1, 2-18:1, 3-16:1)  (endoplasmic reticulum membrane)
   Genes: I2H6D1_TETBL or I2H0U8_TETBL

135. diacylglycerol acyltransferase (1-18:0, 2-16:1, 3-16:1), ER membrane, EC 2.3.1.20, 2.3.1.22, 2.3.1.26
   palmitoleoyl-CoA(4-) + diglyceride (1-18:0, 2-16:1) → coenzyme A + triglyceride (1-18:0, 2-16:1, 3-16:1)  (endoplasmic reticulum membrane)
   Genes: I2H6D1_TETBL or I2H0U8_TETBL

136. diacylglycerol acyltransferase (1-18:0, 2-18:1, 3-16:1), ER membrane, EC 2.3.1.20, 2.3.1.22, 2.3.1.26
   palmitoleoyl-CoA(4-) + diglyceride (1-18:0, 2-18:1) → coenzyme A + triglyceride (1-18:0, 2-18:1, 3-16:1)  (endoplasmic reticulum membrane)
   Genes: I2H6D1_TETBL or I2H0U8_TETBL

137. diacylglycerol acyltransferase (1-18:1, 2-16:1, 3-16:1), ER membrane, EC 2.3.1.20, 2.3.1.22, 2.3.1.26
   palmitoleoyl-CoA(4-) + diglyceride (1-18:1, 2-16:1) → coenzyme A + triglyceride (1-18:1, 2-16:1, 3-16:1)  (endoplasmic reticulum membrane)
   Genes: I2H6D1_TETBL or I2H0U8_TETBL

138. diacylglycerol acyltransferase (1-18:1, 2-18:1, 3-16:1), ER membrane, EC 2.3.1.20, 2.3.1.22, 2.3.1.26
   palmitoleoyl-CoA(4-) + diglyceride (1-18:1, 2-18:1) → coenzyme A + triglyceride (1-18:1, 2-18:1, 3-16:1)  (endoplasmic reticulum membrane)
   Genes: I2H6D1_TETBL or I2H0U8_TETBL

Subsystem: Steroid biosynthesis